Organism: Elaeis guineensis
Source: OilpalmCyc enzyme list, placed on PMN pathways by enzyme name (computationally predicted pathway/genome database)

Reaction steps:
1. ammonium + L-glutamate + ATP => H+ + L-glutamine + ADP + phosphate (EC 6.3.1.2)
   enzyme: glutamine synthetase, encoded by p5.00_sc00103_p0059, p5.00_sc00108_p0043, p5.00_sc00058_p0071, p5.00_sc00140_p0052, p5.00_sc00017_p0082, p5.00_sc00001_p0655, p5.00_sc00004_p0350, p5.00_sc01250_p0001
2. 2-oxoglutarate + L-glutamine + 2 reduced ferredoxin [iron-sulfur] cluster + 2 H+ => 2 L-glutamate + 2 oxidized ferredoxin [iron-sulfur] cluster (EC 1.4.7.1)
   enzyme: glutamate synthase (ferredoxin), encoded by p5.00_sc00022_p0073, p5.00_sc00032_p0041

Genes (10): p5.00_sc00103_p0059, p5.00_sc00108_p0043, p5.00_sc00058_p0071, p5.00_sc00140_p0052, p5.00_sc00017_p0082, p5.00_sc00001_p0655, p5.00_sc00004_p0350, p5.00_sc01250_p0001, p5.00_sc00022_p0073, p5.00_sc00032_p0041

The pathway described above is: ammonia assimilation cycle II

Identifier: PWY-6964
Synonyms: GS/GOGAT pathway
Pathway class: Ammonia Assimilation
Part of: superpathway of ammonia assimilation (plants)
Evidence in the reference record: computational

Summary (from the reference record of this pathway):
The primary nitrogen assimilation routes in photosynthetic eukaryotes and prokaryotes are nitrogen fixation, nitrate assimilation, and ammonia assimilation. Ammonia is liberated by photorespiration, protein and amino acid metabolism, and the breakdown of nitrogen transport compounds. The rate of ammonia generation during photorespiration is about 10 times the rate of nitrate assimilation. The ammonia released from photorespiration is immediately re-assimilated via the ammonia assimilation cycle. The net result of this cycle is the conversion of one molecule of ammonia to one molecule of glutamate at the expense of one ATP molecule. The pathway includes two steps catalyzed by glutamine synthetase (GS) and glutamate synthase (also known as glutamine oxoglutarate aminotansferase or GOGAT), and thus is often referred to as the GS/GOGAT pathway. Two types of GOGAT are known in photosynthetic organisms - NADH-dependent, and ferredoxin-dependent. NADH-GOGAT is found in the nucleus of vascular plants, fungi, and diatoms (see ammonia assimilation cycle I). The ferredoxin-dependent enzyme is only found in Cyanobacteria and photosynthetic eukaryotes (this pathway). An NADPH-dependent version of GOGAT is found in non-photosynthetic bacteria and archaea (see ammonia assimilation cycle III).
